Menaquinone biosynthesis in Wielerella bovis 08LB461

Genome GCF_022354425.1 (Betaproteobacteria); 4 of 12 orthologous groups present.

- MenE/FadK, O-succinylbenzoic acid-CoA ligase (COG0318; EC 6.2.1.26): MIS33_RS04160 (WP_249444781.1, 553 aa)
- FadM, 1,4-dihydroxy-2-naphthoyl-CoA hydrolase (COG0824; EC 3.1.2.28): MIS33_RS02390 (WP_249447180.1, 136 aa)
- MenA, 1,4-dihydroxy-2-naphthoate polyprenyltransferase (COG1575; EC 2.5.1.74): MIS33_RS08655 (WP_249447449.1, 359 aa)
- MtnN, Futalosine hydrolase (COG0775; EC 3.2.2.26): MIS33_RS04075 (WP_249447402.1, 239 aa)
Not found in this genome: MenF (COG1169), MenD (COG1165), MenH (COG0596), MenC (COG1441), MenB (COG0447), MqnA (COG1427), Add (COG1816), MqnD (COG2107)
